16S rRNA modification in Candidatus Rhodoluna planktonica MWH-Dar1

Genome GCF_001854225.1 (Actinomycetota); 11 of 16 orthologous groups present.

- RsmA, 16S rRNA A1518 and A1519 N6-dimethyltransferase RsmA/KsgA/DIM1 (COG0030; EC 2.1.1.182): A4Z71_RS01795 (WP_070955196.1, 277 aa)
- RsmB, 16S rRNA C967 or C1407 C5-methylase, RsmB/RsmF family (COG0144; EC 2.1.1.176): A4Z71_RS03600 (WP_070954577.1, 453 aa)
- RsmC, 16S rRNA G1207 or 23S rRNA G1835 methylase RsmC/RlmG (COG2813; EC 2.1.1.172;EC 2.1.1.174): A4Z71_RS04480 (WP_070954733.1, 202 aa)
- RsmD, 16S rRNA G966 N2-methylase RsmD (COG0742; EC 2.1.1.171): A4Z71_RS02290 (WP_070954352.1, 189 aa)
- RsmE, 16S rRNA U1498 N3-methylase RsmE (COG1385; EC 2.1.1.193): A4Z71_RS02950 (WP_236858553.1, 267 aa)
- RsmG, 16S rRNA G527 N7-methylase RsmG (COG0357; EC 2.1.1.170): A4Z71_RS06880 (WP_084028465.1, 226 aa)
- RmsH, 16S rRNA C1402 N4-methylase RsmH (COG0275; EC 2.1.1.199): A4Z71_RS04185 (WP_070954683.1, 318 aa)
- RsmI, 16S rRNA C1402 (ribose-2'-O) methylase RsmI (COG0313; EC 2.1.1.198): A4Z71_RS01780 (WP_070954269.1, 272 aa)
- RimM, 16S rRNA maturation factor RimM (COG0806): A4Z71_RS02350 (WP_070954362.1, 180 aa)
- RsuA, 16S rRNA U516 or 23S rRNA U2605 pseudouridylate synthase RsuA (COG1187; EC 5.4.99.19): A4Z71_RS04300 (WP_070954701.1, 264 aa)
- YbeY, 16S rRNA maturation RNase YbeY (COG0319): A4Z71_RS02965 (WP_070954467.1, 152 aa)
Not found in this genome: IMP4 (COG2136), Nop10 (COG2260), Tsr3 (COG2042), GAR1 (COG3277), RlmE (COG0293)
